S-adenosyl-L-methionine biosynthesis in Filobacillus milosensis

Class: Amino-acid biosynthesis. Proteins placed by automatic annotation (unreviewed entries).

Sub-pathway: S-adenosyl-L-methionine from L-methionine
Step 1 of 1: methionine adenosyltransferase (EC 2.5.1.6). Genes: metK (E3U55_15475, A0A4Y8IFK2)
  L-methionine + ATP + H2O = S-adenosyl-L-methionine + phosphate + diphosphate [RHEA:21080]
